Histidine metabolism in Bacteroides togonis (metagenomic species pangenome msp_0187)
Subsystem of Gut microbiome atlas model msp_0187, a genome-scale metabolic model of Bacteroides togonis (metagenomic species pangenome msp_0187). It holds 11 reactions.
The model file names no subsystems; reactions are grouped by the subsystem or pathway that their identifiers have in BiGG, VMH, KEGG or MetaCyc, so a group may be only a fragment of its pathway.

1. 1-(5-Phospho-D-ribosyl)-ATP:pyrophosphate phosphoribosyl-transferase (rxn00789), EC 2.4.2.17
   ATP + PRPP -> PPi + Phosphoribosyl-ATP  (cytosol)

2. Phosphoribosyl-ATP pyrophosphohydrolase (rxn02834), EC 3.6.1.31
   H2O + Phosphoribosyl-ATP -> PPi + Phosphoribosyl-AMP  (cytosol)

3. 1-(5-phospho-D-ribosyl)-AMP 1,6-hydrolase (rxn02835), EC 3.5.4.19
   H2O + Phosphoribosyl-AMP <-> phosphoribosylformiminoaicar-phosphate  (cytosol)

4. N-(5'-Phospho-D-ribosylformimino)-5-amino-1- (rxn03175), EC 5.3.1.16
   phosphoribosylformiminoaicar-phosphate <-> phosphoribulosylformimino-AICAR-phosphate  (cytosol)

5. Imidazole-glycerol-3-phosphate synthase (rxn03135), EC 2.4.2.-, 4.1.3.-, 4.3.2.10
   L-Glutamine + phosphoribulosylformimino-AICAR-phosphate -> L-Glutamate + H+ + D-erythro-imidazol-glycerol-phosphate + AICAR  (cytosol)

6. 5-Amino-2-oxopentanoate:2-oxoglutarate aminotransferase (rxn02320), EC 2.6.1.9
   2-Oxoglutarate + L-histidinol-phosphate <-> L-Glutamate + imidazole acetol-phosphate  (cytosol)

7. D-erythro-1-(Imidazol-4-yl)glycerol 3-phosphate hydro-lyase (rxn02473), EC 4.2.1.19
   D-erythro-imidazol-glycerol-phosphate -> H2O + imidazole acetol-phosphate  (cytosol)

8. Nalpha-(beta-alanyl)-L-histidine hydrolase (rxn00865), EC 3.4.13.3, 3.4.13.20
   H2O + Carnosine <-> beta-Alanine + L-Histidine  (cytosol)

9. 4,5-Dihydro-4-oxo-5-imidazolepropanoate hydro-lyase (rxn02085), EC 4.2.1.49
   4-Imidazolone-5-propanoate -> H2O + Urocanate  (cytosol)

10. L-Histidinol-phosphate phosphohydrolase (rxn02160), EC 3.1.3.15
   H2O + L-histidinol-phosphate -> Phosphate + H+ + L-Histidinol  (cytosol)

11. Imidazole acetaldehyde:NAD+ oxidoreductase (rxn02853), EC 1.2.1.3
   H2O + NAD + Imidazole acetaldehyde -> NADH + 2 H+ + 4-Imidazoleacetate  (cytosol)